Tricarboxylic acid cycle in Lacticaseibacillus rhamnosus

Class: Carbohydrate metabolism. Proteins placed by automatic annotation (unreviewed entries).

Sub-pathway: (S)-malate from fumarate
Step 1 of 1: fumarate hydratase (EC 4.2.1.2). Genes: fumC (A0A1Z1XG27)
  (S)-malate = fumarate + H2O [RHEA:12460]
